One subsystem of EMBL GEMs Actinoalloteichus hoggarensis DSM 45943, a genome-scale metabolic model of Actinoalloteichus hoggarensis DSM 45943: 13 reactions and 19 genes.
The model file names no subsystems; reactions are grouped by the subsystem or pathway that their identifiers have in BiGG, VMH, KEGG or MetaCyc, so a group may be only a fragment of its pathway.

- L-Aspartate + ATP <=> 4-Phospho-L-aspartate + ADP in the cytosol. Aspartate kinase (EC 2.7.2.4), encoded by WP_093939694.1.
- L-Aspartate 4-semialdehyde + NADP+ + Phosphate <=> 4-Phospho-L-aspartate + H+ + NADPH in the cytosol. Aspartate-semialdehyde dehydrogenase (EC 1.2.1.11), encoded by WP_093944036.1.
- L-Allo-threonine + NADP+ <=> L-2-Amino-3-oxobutanoate + H+ + NADPH in the cytosol. L-allo-threonine dehydrogenase (EC 1.1.1.381), encoded by WP_093943940.1 or WP_093944076.1.
- L-Homoserine + NADP+ <=> L-Aspartate 4-semialdehyde + H+ + NADPH in the cytosol. Homoserine dehydrogenase (NADPH) (EC 1.1.1.3), encoded by WP_093944225.1.
- L-Aspartate 4-semialdehyde + Pyruvate => 2,3-Dihydrodipicolinate + H+ + 2 H2O in the cytosol. Dihydrodipicolinate synthase, encoded by WP_093940920.1 or WP_093941030.1 or WP_093941924.1.
- 2,3-Dihydrodipicolinate + H+ + NADPH => NADP+ + 2,3,4,5-Tetrahydrodipicolinate in the cytosol. Dihydrodipicolinate reductase (NADPH) (EC 1.3.1.26), encoded by WP_093940912.1.
- H2O + Succinyl-CoA + 2,3,4,5-Tetrahydrodipicolinate => CoA + N-Succinyl-2-L-amino-6-oxoheptanedioate in the cytosol. Tetrahydrodipicolinate succinylase (EC 2.3.1.117), encoded by WP_093941046.1 or WP_093944145.1.
- 2-Oxoglutarate + N-Succinyl-LL-2,6-diaminoheptanedioate <=> L-Glutamate + N-Succinyl-2-L-amino-6-oxoheptanedioate in the cytosol. Succinyldiaminopimelate transaminase (EC 2.6.1.17), encoded by WP_093940193.1 or WP_093943750.1.
- ATP + L-Homoserine => ADP + H+ + O-Phospho-L-homoserine in the cytosol. Homoserine kinase (EC 2.7.1.39), encoded by WP_093940576.1.
- H2O + O-Phospho-L-homoserine => Phosphate + L-Threonine in the cytosol. Threonine synthase (EC 4.2.3.1), encoded by WP_093940747.1 or WP_093944226.1.
- H2O + N-Succinyl-LL-2,6-diaminoheptanedioate => LL-2,6-Diaminoheptanedioate + Succinate in the cytosol. Succinyl-diaminopimelate desuccinylase (EC 3.5.1.18), encoded by WP_093944146.1.
- LL-2,6-Diaminoheptanedioate <=> Meso-2,6-Diaminoheptanedioate in the cytosol. Diaminopimelate epimerase (EC 5.1.1.7), encoded by WP_093940800.1.
- Meso-2,6-Diaminoheptanedioate + H+ => CO2 + L-Lysine in the cytosol. Diaminopimelate decarboxylase (EC 4.1.1.20), encoded by WP_093940575.1.

Genes: WP_093944036.1, WP_093939694.1, WP_093943940.1, WP_093944076.1, WP_093940575.1, WP_093940800.1, WP_093940912.1, WP_093940920.1, WP_093941030.1, WP_093941924.1, WP_093944225.1, WP_093940576.1, WP_093944146.1, WP_093940193.1, WP_093943750.1, WP_093941046.1, WP_093944145.1, WP_093940747.1, WP_093944226.1

Subsystem: Threonine and Lysine Metabolism